Organism: Henriciella barbarensis. Proteins placed by automatic annotation (unreviewed entries).

Sub-pathway: acetoacetate and fumarate from L-phenylalanine
Step 1 of 6: phenylalanine 4-monooxygenase (EC 1.14.16.1). Genes: D1224_12245 (A0A399QTZ9)
  (6R)-L-erythro-5,6,7,8-tetrahydrobiopterin + L-phenylalanine + O2 = (4aS,6R)-4a-hydroxy-L-erythro-5,6,7,8-tetrahydrobiopterin + L-tyrosine [RHEA:20273]

Pathway: L-phenylalanine degradation (amino-acid degradation) in Henriciella barbarensis.
